# Solute transport > channels > MCU calcium uniporter complex > regulator component MICU

Organism: Sorghum bicolor
Source: MapMan bin assignment (PLAZA 5.0)

Genes assigned to this bin (2):
- LOC8075896 (calcium uptake protein, mitochondrial)
- LOC8059679 (calcium uptake protein, mitochondrial)

Identifier: 24.3.15.2
Parent bin: Solute transport > channels > MCU calcium uniporter complex
